N-acetylneuraminate degradation in Streptomyces roseus

Class: Amino-sugar metabolism. Proteins placed by automatic annotation (unreviewed entries).

Sub-pathway: D-fructose 6-phosphate from N-acetylneuraminate
Step 5 of 5: glucosamine-6-phosphate deaminase (EC 3.5.99.6). Genes: nagB (ACS04_05720, A0A0J6XRF7)
  alpha-D-glucosamine 6-phosphate + H2O = beta-D-fructose 6-phosphate + NH4(+) [RHEA:12172]
